PpGpp biosynthesis in Xylella fastidiosa 9a5c

Class: Purine metabolism. Proteins placed by automatic annotation (unreviewed entries).

Sub-pathway: ppGpp from GDP
Step 1 of 1: guanosine-3',5'-bis(diphosphate) 3'-diphosphatase (EC 3.1.7.2). Genes: XF_0352 (Q9PGF0)
  guanosine 3',5'-bis(diphosphate) + H2O = GDP + diphosphate + H(+) [RHEA:14253]
